Organism: Setaria viridis
Source: MapMan bin assignment (PLAZA 5.0)

Genes assigned to this bin (1):
- LOC117837455 (mediator of RNA polymerase II transcription subunit 16)

MapMan bin: RNA biosynthesis > RNA polymerase II-dependent transcription > transcription co-activation > MEDIATOR complex > tail module > component MED16
Identifier: 15.3.4.4.3.6
Parent bin: RNA biosynthesis > RNA polymerase II-dependent transcription > transcription co-activation > MEDIATOR complex > tail module
